Organism: Couchioplanes caeruleus subsp. caeruleus. Proteins placed by automatic annotation (unreviewed entries).

Sub-pathway: 2-amino-4-hydroxy-6-hydroxymethyl-7,8-dihydropteridine diphosphate from 7,8-dihydroneopterin triphosphate
Step 3 of 4: dihydroneopterin aldolase (EC 4.1.2.25). Genes: BG844_12670 (A0A1K0FM44)
  7,8-dihydroneopterin = 6-hydroxymethyl-7,8-dihydropterin + glycolaldehyde [RHEA:10540]
Step 4 of 4: 2-amino-4-hydroxy-6-hydroxymethyldihydropteridine diphosphokinase (EC 2.7.6.3). Genes: BG844_12665 (A0A1K0FMD6)
  6-hydroxymethyl-7,8-dihydropterin + ATP = (7,8-dihydropterin-6-yl)methyl diphosphate + AMP + H(+) [RHEA:11412]

Sub-pathway: 7,8-dihydrofolate from 2-amino-4-hydroxy-6-hydroxymethyl-7,8-dihydropteridine diphosphate and 4-aminobenzoate
Step 1 of 2: dihydropteroate synthase (EC 2.5.1.15). Genes: BG844_12675 (A0A1K0G9H4)
  (7,8-dihydropterin-6-yl)methyl diphosphate + 4-aminobenzoate = 7,8-dihydropteroate + diphosphate [RHEA:19949]

Sub-pathway: 5,6,7,8-tetrahydrofolate from 7,8-dihydrofolate
Step 1 of 1: dihydrofolate reductase (EC 1.5.1.3). Genes: BG844_37820 (A0A1K0GB65)
  (6S)-5,6,7,8-tetrahydrofolate + NADP(+) = 7,8-dihydrofolate + NADPH + H(+) [RHEA:15009]

Not placed at a step:
Other members. Genes: BG844_35120 (A0A1K0GGA7)

Pathway: tetrahydrofolate biosynthesis (cofactor biosynthesis) in Couchioplanes caeruleus subsp. caeruleus.
